One subsystem of 651561.15 (emmamglass/ProbioticsAndWomensHealth), a genome-scale metabolic model of Chryseobacterium arthrosphaerae: 4 reactions and 9 genes.
The model file names no subsystems; reactions are grouped by the subsystem or pathway that their identifiers have in BiGG, VMH, KEGG or MetaCyc, so a group may be only a fragment of its pathway.
The model names genes by KEGG entries, such as carh:EGY05_13970. These are probably homologs, not this organism's own genes.

1. Chloroacetaldehyde:NAD+ oxidoreductase, EC 1.2.1.-, 1.2.1.3
   2-Chloroethanal + H2O + NAD ⇌ Chloroacetic acid + NADH + 2 H+  (cytosol)
   Genes: carh:EGY05_13970 or bme:BMEII0141 or carh:EGY05_07960 or carh:EGY05_10390

2. cis-3-Chloro-2-propene-1-ol:NAD+ oxidoreductase, EC 1.1.1.1
   cis-3-Chloro-2-propene-1-ol + NAD ⇌ NADH + H+ + cis-3-Chloroallyl aldehyde  (cytosol)
   Genes: muh:HYN43_007870 or msal:DSM43276_04508 or cben:EG339_10530

3. rxn06890, EC 1.2.1.3
   cis-3-Chloroallyl aldehyde + H2O → cis-3-Chloroacrylic acid + 3 H+  (cytosol)
   Genes: carh:EGY05_13970 or bme:BMEII0141 or carh:EGY05_07960 or carh:EGY05_10390

4. Reduced Ferredoxin:Acetylene Oxidoreductase (Atp-Hydrolysing), EC 1.18.6.1
   Ethyne + H2O + ATP + H+ + Reducedferredoxin ⇌ Ethylene + ADP + Phosphate + Oxidizedferredoxin  (cytosol)
   Genes: fam:OYT1_ch0971 or mmx:MmarC6_0803

Genes: carh:EGY05_13970, bme:BMEII0141, carh:EGY05_07960, carh:EGY05_10390, muh:HYN43_007870, msal:DSM43276_04508, cben:EG339_10530, fam:OYT1_ch0971, mmx:MmarC6_0803

Subsystem: Chloroalkane and chloroalkene degradation